A KEGG organism pathway
Organism: Podarcis raffonei (Aeolian wall lizard) (Eukaryotes > Animals > Reptiles > Squamata)
Derived from the reference map by orthology, which does not show that the pathway is active here.

Interactions and regulation (reference wiring, genes placed by orthology):
* Key: -> activation, -| inhibition, => induced expression, =| repressed expression, --- binding, -+- dissociation, ..> indirect effect, -/- lost interaction, ... state change.
* Calcium cation -> CALML4 group (CALML4, CALM1, CALML6, CALM3, CALM2, 128403314 [CALM], 128421838 [CALM], 128421839 [CALM])
* CALML4 group -> MYLK4 group (MYLK4, MYLK3, MYLK, MYLK2)
* MYLK4 group -> MYL6 group (MYL6, MYL9, 128405004 [MYL6], 128422312 [MYL6]) (phosphorylation)
* AGT -> AGTR1
* AGTR1 -> GNA11/128423785 [GNAQ]; GNA12/GNA13
* GNA11/128423785 [GNAQ] -> PROCA1 group (PROCA1, PLA2G12B, PLA2G2F, PLA2G1B, PLA2G3, PLA2G12A, PLA2G4A, PLA2G4F, 128412771 [PLA2G], 128401962 [PLA2G], 128419540 [PLA2G], 128419542 [PLA2G], 128419618 [PLA2G], 128419742 [PLA2G], 128420319 [PLA2G], 128404155 [PLA2G], 128399281 [PLA2G4], 128400344 [PLA2G4], 128411249 [PLA2G4], 128411282 [PLA2G4], 128411290 [PLA2G4], 128411304 [PLA2G4], 128411312 [PLA2G4], 128411322 [PLA2G4], 128411330 [PLA2G4], 128411390 [PLA2G4], 128411401 [PLA2G4], 128411417 [PLA2G4]); PLCB3 group (PLCB3, PLCB1, PLCB4, PLCB2)
* PROCA1 group -> Arachidonate
* PLCB3 group -> D-myo-Inositol 1,4,5-trisphosphate; Diacylglycerol
* D-myo-Inositol 1,4,5-trisphosphate -> ITPR1/ITPR2/ITPR3
* Diacylglycerol -> PRKCA group (PRKCA, PRKCB, PRKCG, PRKCD, PRKCE, PRKCH, PRKCQ)
* PRKCA group -> ARAF/BRAF/RAF1
* ARAF/BRAF/RAF1 -> MAP2K1/MAP2K2 (phosphorylation)
* MAP2K1/MAP2K2 -> MAPK3/MAPK1 (phosphorylation)
* MAPK3/MAPK1 -> CALD1 (phosphorylation)
* GNA12/GNA13 -> AVPR1A/AVPR1B; ARHGEF12/ARHGEF1/ARHGEF11
* AVPR1A/AVPR1B -> GNA11/128423785 [GNAQ]
* ARHGEF12/ARHGEF1/ARHGEF11 -> RHOA/128405296 [RHOA]
* RHOA/128405296 [RHOA] -> ROCK1/ROCK2
* ROCK1/ROCK2 -| PPP1CA group (PPP1CA, PPP1CC, PPP1CB, PPP1R12A, PPP1R12B, PPP1R12C)
* PPP1CA group -| MYL6 group (dephosphorylation)
* L-Noradrenaline -> ADRA1A/ADRA1D
* ADRA1A/ADRA1D -> GNA11/128423785 [GNAQ]; GNA12/GNA13
* 20-HETE -| KCNMA1 group (KCNMA1, KCNU1, KCNMB1, KCNMB2, KCNMB4)
* the complex of MYL6 group + MYH11 group (MYH11, MYH10, MYH9, 128401025 [MYH9s]) --- ACTA2/ACTG2
* EDN1/EDN2/EDN3 -> EDNRA
* EDNRA -> GNA11/128423785 [GNAQ]; GNA12/GNA13
* 128420513 [AVP]/128420626 [AVP] -> AVPR1A/AVPR1B
* Adenosine -> ADORA2A/ADORA2B/128418359 [ADORA2A]
* ADORA2A/ADORA2B/128418359 [ADORA2A] -> GNAS
* GNAS -> ADCY1 group (ADCY1, ADCY2, ADCY3, ADCY4, ADCY5, ADCY6, ADCY7, ADCY8, ADCY9)
* ADCY1 group -> 3',5'-Cyclic AMP
* 3',5'-Cyclic AMP -> PRKACA/PRKACB
* PRKACA/PRKACB -> KCNMA1 group
* PRKACA/PRKACB -| MYLK4 group; ITPR1/ITPR2/ITPR3
* PPP1R14A -| PPP1CA group
* CALCB -> CALCRL group (CALCRL, RAMP1, RAMP2, RAMP3, 128400013 [RAMP1])
* CALCRL group -> GNAS
* ADM/ADM2/128400365 [ADM] -> CALCRL group
* Prostaglandin I2 -> PTGIR
* PTGIR -> GNAS
* 14,15-EET/11,12-EET/8,9-EET -> KCNMA1 group
* the complex of MYH11 group + MYL6 group -+- ACTA2/ACTG2
* 128419875 [NPPA]/128419880 [NPPA] -> NPR1
* NPR1 -> 3',5'-Cyclic GMP
* 3',5'-Cyclic GMP -> PRKG1
* PRKG1 -> KCNMA1 group; PPP1CA group
* PRKG1 -> IRAG1 (phosphorylation)
* IRAG1 -| ITPR1/ITPR2/ITPR3
* NPPC/128419881 [NPPC] -> NPR2/128405339 [NPR2]
* Nitric oxide -> GUCY1A2 group (GUCY1A2, GUCY1A1, GUCY1B1, 128414581 [GUCY1B], 128410102 [GUCY1B])
* GUCY1A2 group -> 3',5'-Cyclic GMP

Genes:
* ADRA1A (128403072): alpha-1A adrenergic receptor [K04135]
* ADRA1D (128420506): alpha-1D adrenergic receptor [K04137]
* AGT (128410793): angiotensinogen [K09821]
* AGTR1 (128414645): type-1 angiotensin II receptor [K04166]
* EDN1 (128417770): endothelin-1 [K16366]
* EDN2 (128418623): endothelin-2 [K16367]
* EDN3 (128416518): endothelin-3 isoform X1 [K05227]
* EDNRA (128421008): endothelin-1 receptor [K04197]
* 128420513: vasotocin-neurophysin VT-like [K05242]
* 128420626: vasopressin-neurophysin 2-like [K05242]
* AVPR1A (128422338): vasopressin V1a receptor [K04226]
* AVPR1B (128416126): vasopressin V1b receptor [K04227]
* 128423785: guanine nucleotide-binding protein G(q) subunit alpha isoform X1 [K04634]
* GNA11 (128405531): guanine nucleotide-binding protein subunit alpha-11 [K04635]
* 128412771: phospholipase A2-like [K01047; EC 3.1.1.4]
* 128401962: phospholipase A2-like [K01047; EC 3.1.1.4]
* PROCA1 (128402755): protein PROCA1 [K01047; EC 3.1.1.4]
* PLA2G12B (128413984): group XIIB secretory phospholipase A2-like protein isoform X1 [K01047; EC 3.1.1.4]
* 128419540: group IIE secretory phospholipase A2-like [K01047; EC 3.1.1.4]
* PLA2G2F (128419541): group IIF secretory phospholipase A2 [K01047; EC 3.1.1.4]
* 128419542: neutral phospholipase A2 agkistrodotoxin-like [K01047; EC 3.1.1.4]
* 128419618: phospholipase A2 crotoxin basic subunit CBb-like [K01047; EC 3.1.1.4]
* 128419742: phospholipase A2 homolog otoconin-22-like [K01047; EC 3.1.1.4]
* PLA2G1B (128403351): phospholipase A2 isoform X1 [K01047; EC 3.1.1.4]
* PLA2G3 (128403961): group 3 secretory phospholipase A2 isoform X1 [K01047; EC 3.1.1.4]
* 128420319: basic phospholipase A2 Ceg-N6-like [K01047; EC 3.1.1.4]
* 128404155: phospholipase A2-like [K01047; EC 3.1.1.4]
* PLA2G12A (128421260): group XIIA secretory phospholipase A2 [K01047; EC 3.1.1.4]
* PLA2G4A (128415340): cytosolic phospholipase A2 [K16342; EC 3.1.1.4]
* 128399281: cytosolic phospholipase A2 gamma-like isoform X1 [K16342; EC 3.1.1.4]
* 128400344: cytosolic phospholipase A2 gamma-like [K16342; EC 3.1.1.4]
* 128411249: cytosolic phospholipase A2 beta-like isoform X1 [K16342; EC 3.1.1.4]
* 128411282: cytosolic phospholipase A2 beta-like [K16342; EC 3.1.1.4]
* 128411290: cytosolic phospholipase A2 epsilon-like [K16342; EC 3.1.1.4]
* 128411304: cytosolic phospholipase A2 epsilon-like [K16342; EC 3.1.1.4]
* 128411312: cytosolic phospholipase A2 epsilon-like [K16342; EC 3.1.1.4]
* 128411322: cytosolic phospholipase A2 epsilon-like [K16342; EC 3.1.1.4]
* 128411330: cytosolic phospholipase A2 epsilon-like [K16342; EC 3.1.1.4]
* PLA2G4F (128411363): cytosolic phospholipase A2 zeta isoform X1 [K16342; EC 3.1.1.4]
* 128411390: cytosolic phospholipase A2 epsilon-like [K16342; EC 3.1.1.4]
* 128411401: cytosolic phospholipase A2 delta-like isoform X1 [K16342; EC 3.1.1.4]
* 128411417: cytosolic phospholipase A2 epsilon-like [K16342; EC 3.1.1.4]
* KCNMA1 (128413725): calcium-activated potassium channel subunit alpha-1 isoform X1 [K04936]
* KCNU1 (128402597): potassium channel subfamily U member 1 [K05274]
* KCNMB1 (128407757): calcium-activated potassium channel subunit beta-1 [K04937]
* KCNMB2 (128414786): calcium-activated potassium channel subunit beta-2 isoform X1 [K04938]
* KCNMB4 (128422223): calcium-activated potassium channel subunit beta-4 [K04941]
* CACNA1C (128422166): voltage-dependent L-type calcium channel subunit alpha-1C isoform X1 [K04850]
* CACNA1D (128408307): voltage-dependent L-type calcium channel subunit alpha-1D isoform X1 [K04851]
* CACNA1F (128404904): voltage-dependent L-type calcium channel subunit alpha-1F isoform X1 [K04853]
* CACNA1S (128415973): voltage-dependent L-type calcium channel subunit alpha-1S [K04857]
* CALML4 (128401969): calmodulin-like protein 4 isoform X1 [K02183]
* CALM1 (128407986): calmodulin-1 isoform X1 [K02183]
* CALML6 (128419701): calmodulin-like protein 6 isoform X1 [K02183]
* 128403314: calmodulin-1 [K02183]
* CALM3 (128420296): calmodulin-3 [K02183]
* 128421838: calmodulin-A-like isoform X1 [K02183]
* 128421839: calmodulin-like [K02183]
* CALM2 (128411240): calmodulin-2 [K02183]
* MYLK4 (128417842): myosin light chain kinase family member 4 [K00907; EC 2.7.11.18]
* MYLK3 (128419492): myosin light chain kinase 3 isoform X1 [K00907; EC 2.7.11.18]
* MYLK (128421361): myosin light chain kinase, smooth muscle isoform X1 [K00907; EC 2.7.11.18]
* MYLK2 (128416658): myosin light chain kinase 2, skeletal/cardiac muscle isoform X1 [K00907; EC 2.7.11.18]
* MYL6 (128404987): myosin light polypeptide 6 isoform X1 [K12751]
* 128405004: myosin light polypeptide 6-like [K12751]
* 128422312: myosin light polypeptide 6-like [K12751]
* MYL9 (128416343): myosin regulatory light polypeptide 9 isoform X1 [K12755]
* 128401025: myosin-10-like isoform X1 [K10352]
* MYH11 (128401235): myosin-11 isoform X1 [K10352]
* MYH10 (128407624): myosin-10 isoform X1 [K10352]
* MYH9 (128421690): myosin-9 isoform X1 [K10352]
* PLCB3 (128403455): 1-phosphatidylinositol 4,5-bisphosphate phosphodiesterase beta-3 isoform X1 [K05858; EC 3.1.4.11]
* PLCB1 (128410022): 1-phosphatidylinositol 4,5-bisphosphate phosphodiesterase beta-1 isoform X1 [K05858; EC 3.1.4.11]
* PLCB4 (128410023): 1-phosphatidylinositol 4,5-bisphosphate phosphodiesterase beta-4 isoform X1 [K05858; EC 3.1.4.11]
* PLCB2 (128410736): 1-phosphatidylinositol 4,5-bisphosphate phosphodiesterase beta-2 [K05858; EC 3.1.4.11]
* ITPR1 (128408441): inositol 1,4,5-trisphosphate receptor type 1 isoform X1 [K04958]
* ITPR2 (128421863): inositol 1,4,5-trisphosphate receptor type 2 isoform X1 [K04959]
* ITPR3 (128416015): inositol 1,4,5-trisphosphate receptor type 3 isoform X1 [K04960]
* PRKCA (128407243): protein kinase C alpha type isoform X1 [K02677; EC 2.7.11.13]
* PRKCB (128402084): protein kinase C beta type isoform X1 [K19662; EC 2.7.11.13]
* PRKCG (128399462): protein kinase C gamma type [K19663; EC 2.7.11.13]
* PRKCD (128408224): protein kinase C delta type isoform X1 [K06068; EC 2.7.11.13]
* PRKCE (128411222): protein kinase C epsilon type isoform X1 [K18050; EC 2.7.11.13]
* PRKCH (128421347): protein kinase C eta type [K18051; EC 2.7.11.13]
* PRKCQ (128422749): protein kinase C theta type [K18052; EC 2.7.11.13]
* ARAF (128404741): serine/threonine-protein kinase A-Raf isoform X1 [K08845; EC 2.7.11.1]
* BRAF (128422741): serine/threonine-protein kinase B-raf isoform X1 [K04365; EC 2.7.11.1]
* RAF1 (128408254): RAF proto-oncogene serine/threonine-protein kinase isoform X1 [K04366; EC 2.7.11.1]
* MAP2K1 (128401265): dual specificity mitogen-activated protein kinase kinase 1 [K04368; EC 2.7.12.2]
* MAP2K2 (128405737): dual specificity mitogen-activated protein kinase kinase 2 [K04369; EC 2.7.12.2]
* MAPK3 (128400888): mitogen-activated protein kinase 3 [K04371; EC 2.7.11.24]
* MAPK1 (128404029): mitogen-activated protein kinase 1 [K04371; EC 2.7.11.24]
* CALD1 (128422827): caldesmon isoform X1 [K12327]
* ACTA2 (128414018): actin, aortic smooth muscle [K12313]
* ACTG2 (128420061): actin, gamma-enteric smooth muscle [K12315]
* PPP1R14A (128418182): protein phosphatase 1 regulatory subunit 14A [K12328]
* PPP1CA (128419286): serine/threonine-protein phosphatase PP1-alpha catalytic subunit [K06269; EC 3.1.3.16]
* PPP1CC (128419966): serine/threonine-protein phosphatase PP1-gamma catalytic subunit isoform X1 [K06269; EC 3.1.3.16]
* PPP1CB (128411028): serine/threonine-protein phosphatase PP1-beta catalytic subunit isoform X1 [K06269; EC 3.1.3.16]
* PPP1R12A (128422625): protein phosphatase 1 regulatory subunit 12A isoform X1 [K06270]
* PPP1R12B (128416233): protein phosphatase 1 regulatory subunit 12B isoform X1 [K12329]
* PPP1R12C (128400032): protein phosphatase 1 regulatory subunit 12C isoform X1 [K17457]
* GNA12 (128401334): guanine nucleotide-binding protein subunit alpha-12 isoform X1 [K04346]
* GNA13 (128407252): guanine nucleotide-binding protein subunit alpha-13 [K04639]
* ARHGEF12 (128402896): rho guanine nucleotide exchange factor 12 isoform X1 [K07532]
* ARHGEF1 (128418329): rho guanine nucleotide exchange factor 1 isoform X1 [K12330]
* ARHGEF11 (128403433): rho guanine nucleotide exchange factor 11 isoform X1 [K12331]
* RHOA (128408127): transforming protein RhoA [K04513]
* 128405296: transforming protein RhoA-like isoform X1 [K04513]
* ROCK1 (128417568): rho-associated protein kinase 1 isoform X1 [K04514; EC 2.7.11.39]
* ROCK2 (128410175): rho-associated protein kinase 2 isoform X1 [K17388; EC 2.7.11.39]
* 128418359: adenosine receptor A2b-like [K04266]
* ADORA2A (128403980): adenosine receptor A2a [K04266]
* ADORA2B (128403044): adenosine receptor A2b [K04267]
* PTGIR (128420293): prostacyclin receptor [K04263]
* CALCB (128415690): calcitonin gene-related peptide 2 isoform X1 [K12332]
* ADM (128415315): pro-adrenomedullin [K12333]
* 128400365: pro-adrenomedullin-like [K12333]
* ADM2 (128422485): protein ADM2 [K25343]
* CALCRL (128398776): calcitonin gene-related peptide type 1 receptor [K04577]
* RAMP1 (128401387): receptor activity-modifying protein 1 [K08447]
* 128400013: receptor activity-modifying protein 1-like [K08447]
* RAMP2 (128400014): receptor activity-modifying protein 2 [K08448]
* RAMP3 (128415153): receptor activity-modifying protein 3 isoform X1 [K08449]
* GNAS (128416513): guanine nucleotide-binding protein G(s) subunit alpha isoform X1 [K04632]
* ADCY1 (128398543): adenylate cyclase type 1 [K08041; EC 4.6.1.1]
* ADCY2 (128418090): adenylate cyclase type 2 isoform X1 [K08042; EC 4.6.1.1]
* ADCY3 (128411458): adenylate cyclase type 3 [K08043; EC 4.6.1.1]
* ADCY4 (128399744): adenylate cyclase type 4 isoform X1 [K08044; EC 4.6.1.1]
* ADCY5 (128421318): adenylate cyclase type 5 isoform X1 [K08045; EC 4.6.1.1]
* ADCY6 (128405141): adenylate cyclase type 6 [K08046; EC 4.6.1.1]
* ADCY7 (128419465): adenylate cyclase type 7 isoform X1 [K08047; EC 4.6.1.1]
* ADCY8 (128417072): adenylate cyclase type 8 isoform X1 [K08048; EC 4.6.1.1]
* ADCY9 (128401275): adenylate cyclase type 9 [K08049; EC 4.6.1.1]
* PRKACA (128407678): cAMP-dependent protein kinase catalytic subunit alpha isoform X1 [K04345; EC 2.7.11.11]
* PRKACB (128415570): cAMP-dependent protein kinase catalytic subunit beta isoform X1 [K04345; EC 2.7.11.11]
* 128419875: natriuretic peptides A-like [K12334]
* 128419880: natriuretic peptides A-like [K12334]
* NPR1 (128403685): atrial natriuretic peptide receptor 1 isoform X1 [K12323; EC 4.6.1.2]
* NPPC (128414894): C-type natriuretic peptide [K12336]
* 128419881: C-type natriuretic peptide 1-like [K12336]
* NPR2 (128423595): atrial natriuretic peptide receptor 2 [K12324; EC 4.6.1.2]
* 128405339: atrial natriuretic peptide receptor 1-like [K12324; EC 4.6.1.2]
* PRKG1 (128413988): cGMP-dependent protein kinase 1 isoform X1 [K07376; EC 2.7.11.12]
* IRAG1 (128415221): inositol 1,4,5-triphosphate receptor associated 1 isoform X1 [K12337]
* GUCY1A2 (128412606): guanylate cyclase soluble subunit alpha-2 [K12318; EC 4.6.1.2]
* GUCY1A1 (128420949): guanylate cyclase soluble subunit alpha-1 [K12318; EC 4.6.1.2]
* 128414581: guanylate cyclase soluble subunit beta [K12319; EC 4.6.1.2]
* GUCY1B1 (128420947): guanylate cyclase soluble subunit beta-1 [K12319; EC 4.6.1.2]
* 128410102: guanylate cyclase soluble subunit beta [K12319; EC 4.6.1.2]

Compounds on the reference map, across all species:
Calcium cation; Diacylglycerol; Adenosine; Arachidonate; Potassium cation; Nitric oxide; L-Noradrenaline; 3',5'-Cyclic AMP; 3',5'-Cyclic GMP; D-myo-Inositol 1,4,5-trisphosphate; Prostaglandin I2; 20-HETE; 5,6-EET; 8,9-EET; 11,12-EET; 14,15-EET

The pathway described above: Vascular smooth muscle contraction - Podarcis raffonei (Aeolian wall lizard)
KEGG pathway praf04270
Class: Organismal Systems > Circulatory system

The vascular smooth muscle cell (VSMC) is a highly specialized cell whose principal function is contraction. On contraction, VSMCs shorten, thereby decreasing the diameter of a blood vessel to regulate the blood flow and pressure. The principal mechanisms that regulate the contractile state of VSMCs are changes in cytosolic Ca2+ concentration ([Ca2+]c). In response to vasoconstrictor stimuli, Ca2+ is mobilized from intracellular stores and/or the extracellular space to increase [Ca2+]c in VSMCs. The increase in [Ca2+]c, in turn, activates the Ca2+-CaM-MLCK pathway and stimulates MLC20 phosphorylation, leading to myosin-actin interactions and, hence, the development of contractile force. The sensitivity of contractile myofilaments or MLC20 phosphorylation to Ca2+ can be secondarily modulated by other signaling pathways. During receptor stimulation, the contractile force is greatly enhanced by the inhibition of myosin phosphatase. Rho/Rho kinase, PKC, and arachidonic acid have been proposed to play a pivotal role in this enhancement. The signaling events that mediate relaxation include the removal of a contractile agonist (passive relaxation) and activation of cyclic nucleotide-dependent signaling pathways in the continued presence of a contractile agonist (active relaxation). Active relaxation occurs through the inhibition of both Ca2+ mobilization and myofilament Ca2+ sensitivity in VSMCs.

Related pathways:
* Arachidonic acid metabolism; Calcium signaling pathway
